# Carbapenem biosynthesis - Serratia proteamaculans
KEGG pathway spe00332
Organism: Serratia proteamaculans (Prokaryotes > Bacteria > Enterobacteria > Serratia)
Genes are placed on KEGG's reference pathway by orthology. The organism may not use every step.
Class: Metabolism > Biosynthesis of other secondary metabolites

Carbapenems are broad-spectrum beta-lactam antibiotics, which are often considered as the antibiotics of last resort. A naturally occurring carbapenem, thienamycin, was first discovered in Streptomyces cattleya. This diagram shows how a simple carbapenem, carbapenem-3-carboxylate, is synthesized from malonyl-CoA and pyrroline-5-carboxylate. For structurally complex carbapenems, such as thienamycin, olivanic acid, epi-thienamycin and carbapenems of the OA-6129 group, uncertainty remains about the mechanism and timing for the inversion of the C-5 carbapenam bridgehead, the desaturation of the C-2/C-3 bond and the attachment of the C-2 and C-6 side chains.

Reactions:
- L-Glutamate => L-Glutamyl 5-phosphate. ATP + L-Glutamate <=> ADP + L-Glutamyl 5-phosphate (R00239, EC 2.7.2.11). Catalysed by glutamate 5-kinase: Spro_0967.
- L-Glutamyl 5-phosphate => L-Glutamate 5-semialdehyde. L-Glutamate 5-semialdehyde + Orthophosphate + NADP+ <=> L-Glutamyl 5-phosphate + NADPH + H+ (R03313, EC 1.2.1.41). Catalysed by glutamate-5-semialdehyde dehydrogenase: Spro_0968.
